Organism: Trueperella pecoris. Proteins placed by automatic annotation (unreviewed entries).

Member: tRNA-guanosine(34) preQ1 transglycosylase (EC 2.4.2.29). Genes: tgt (INS88_10345, A0A7M1QUT5)
  7-aminomethyl-7-carbaguanine + guanosine(34) in tRNA = 7-aminomethyl-7-carbaguanosine(34) in tRNA + guanine [RHEA:24104]

Pathway: tRNA-queuosine biosynthesis (trna modification) in Trueperella pecoris.
